A KEGG organism pathway
Organism: Fulvivirga ligni (Prokaryotes > Bacteria > Bacteroidota > Fulvivirga)
Derived from the reference map by orthology, which does not show that the pathway is active here.

Genes
LVD16_22620: anthranilate synthase component I family protein [K01657; EC 4.1.3.27]
LVD16_05885: aminodeoxychorismate/anthranilate synthase component II [K01658; EC 4.1.3.27]
LVD16_22615: aminodeoxychorismate/anthranilate synthase component II [K01658; EC 4.1.3.27]
LVD16_09305: T9SS type
LVD16_03720: long-chain fatty acid--CoA ligase [K01897; EC 6.2.1.3]
LVD16_15845: AMP-binding protein [K01897; EC 6.2.1.3]
LVD16_23295: AMP-binding protein [K01897; EC 6.2.1.3]
LVD16_15545: glycoside hydrolase family 26 protein [K01218; EC 3.2.1.78]
LVD16_22870: glycoside hydrolase family 26 protein [K01218; EC 3.2.1.78]
ribD (LVD16_05240): bifunctional diaminohydroxyphosphoribosylaminopyrimidine deaminase/5-amino-6-(5-phosphoribosylamino)uracil reductase RibD [K11752; EC 3.5.4.26, 1.1.1.193]
LVD16_27230: efflux transporter outer membrane subunit [K18139]
yidC (LVD16_19445): membrane protein insertase YidC [K03217]
secDF (LVD16_06335): protein translocase subunit SecDF [K12257]
secE (LVD16_00950): preprotein translocase subunit SecE [K03073]
secG (LVD16_12635): preprotein translocase subunit SecG [K03075]
secY (LVD16_07090): preprotein translocase subunit SecY [K03076]
yajC (LVD16_03985): preprotein translocase subunit YajC [K03210]
secA (LVD16_06125): preprotein translocase subunit SecA [K03070; EC 7.4.2.8]
ftsY (LVD16_01675): signal recognition particle-docking protein FtsY [K03110]
ffh (LVD16_11365): signal recognition particle protein [K03106; EC 3.6.5.4]
LVD16_22455: phospholipase C, phosphocholine-specific [K01114; EC 3.1.4.3]

Name of this pathway: Quorum sensing - Fulvivirga ligni
KEGG pathway flw02024
Class: Cellular Processes > Cellular community - prokaryotes
